Organism: Rhodomicrobium vannielii ATCC 17100. Proteins placed by automatic annotation (unreviewed entries).

Other members. Genes: efp (Rvan_3382, E3I2X0)

Pathway: polypeptide chain elongation (protein biosynthesis) in Rhodomicrobium vannielii ATCC 17100.
